# Secondary bile acid biosynthesis - Paracoccus yeei
KEGG pathway pye00121
Organism: Paracoccus yeei (Prokaryotes > Bacteria > Alphaproteobacteria > Paracoccus)
Projected from a reference pathway through KEGG orthologs, so not all of it need apply to this organism.
Class: Metabolism > Lipid metabolism

Genes:
A6J80_05285: oxidoreductase [K00076; EC 1.1.1.159]
